A KEGG organism pathway
Organism: Leptospira milleri (Prokaryotes > Bacteria > Spirochaetota > Leptospira)
Genes are placed on KEGG's reference pathway by orthology. The organism may not use every step.
Only part of this genome's gene assignments is listed here.

Reactions
- N-Acylsphingosine => Sphingosine. N-Acylsphingosine + H2O <=> Fatty acid + Sphingosine (R01494, EC 3.5.1.23). Catalysed by neutral ceramidase: AB3N58_12870.
- Dihydroceramide => Sphinganine. Dihydroceramide + H2O <=> Fatty acid + Sphinganine (R06518, EC 3.5.1.23). Catalysed by neutral ceramidase: AB3N58_12870.
- Phytoceramide => Phytosphingosine. Phytoceramide + H2O <=> Fatty acid + Phytosphingosine (R06528, EC 3.5.1.23). Catalysed by neutral ceramidase: AB3N58_12870.

Name of this pathway: Sphingolipid metabolism - Leptospira milleri
KEGG pathway lmil00600
Class: Metabolism > Lipid metabolism
